Pentose and glucuronate interconversion in Hufsiella arboris

Class: Carbohydrate metabolism. Proteins placed by automatic annotation (unreviewed entries).

Member: glucuronate isomerase (EC 5.3.1.12). Genes: uxaC (GS399_00730, A0A7K1Y4Z6)
  D-glucuronate = D-fructuronate [RHEA:13049]
  aldehydo-D-galacturonate = keto-D-tagaturonate [RHEA:27702]
Member: mannonate dehydratase (EC 4.2.1.8). Genes: uxuA (GS399_16740, A0A7K1YDF9), uxuA (GS399_17085, A0A7K1YE59)
  D-mannonate = 2-dehydro-3-deoxy-D-gluconate + H2O [RHEA:20097]
